Pyridoxal 5'-phosphate salvage in Chryseobacterium geocarposphaerae

Class: Cofactor metabolism. Proteins placed by automatic annotation (unreviewed entries).

Sub-pathway: pyridoxal 5'-phosphate from pyridoxine 5'-phosphate
Step 1 of 1: pyridoxal 5'-phosphate synthase (EC 1.4.3.5). Genes: pdxH (CLV73_1918, A0A2M9CAM5)
  pyridoxine 5'-phosphate + O2 = pyridoxal 5'-phosphate + H2O2 [RHEA:15149]
  pyridoxamine 5'-phosphate + O2 + H2O = pyridoxal 5'-phosphate + H2O2 + NH4(+) [RHEA:15817]
